# Fatty acid degradation - Ectobacillus sp. JY-23
KEGG pathway ecto00071
Organism: Ectobacillus sp. JY-23 (Prokaryotes > Bacteria > Bacilli > Ectobacillus)
The steps and any description are KEGG's general ones. This genome's genes are matched to them by orthology.
Class: Metabolism > Lipid metabolism

beta-Oxidation (module M00087, partly present)
1) Palmitoyl-CoA => trans-Hexadec-2-enoyl-CoA. Reaction R01279. No gene is listed for this step.
2) trans-Hexadec-2-enoyl-CoA <=> (S)-3-Hydroxyhexadecanoyl-CoA. (S)-3-Hydroxyhexadecanoyl-CoA <=> trans-Hexadec-2-enoyl-CoA + H2O (R04738, EC 4.2.1.17). Catalysed by enoyl-CoA hydratase: MUG87_09205.
3) (S)-3-Hydroxyhexadecanoyl-CoA <=> 3-Oxopalmitoyl-CoA. (S)-3-Hydroxyhexadecanoyl-CoA + NAD+ <=> 3-Oxopalmitoyl-CoA + NADH + H+ (R04737, EC 1.1.1.35). Catalysed by 3-hydroxyacyl-CoA dehydrogenase: MUG87_10550.
4) 3-Oxopalmitoyl-CoA <=> Tetradecanoyl-CoA + Acetyl-CoA. Tetradecanoyl-CoA + Acetyl-CoA <=> CoA + 3-Oxopalmitoyl-CoA (R03991, EC 2.3.1.16). Catalysed by acetyl-CoA acyltransferase: MUG87_05355, MUG87_10545.
5) Tetradecanoyl-CoA => trans-Tetradec-2-enoyl-CoA. Reaction R03990. No gene is listed for this step.
6) trans-Tetradec-2-enoyl-CoA <=> (S)-3-Hydroxytetradecanoyl-CoA. (S)-3-Hydroxytetradecanoyl-CoA <=> trans-Tetradec-2-enoyl-CoA + H2O (R04740, EC 4.2.1.17). Catalysed by enoyl-CoA hydratase: MUG87_09205.
7) (S)-3-Hydroxytetradecanoyl-CoA <=> 3-Oxotetradecanoyl-CoA. (S)-3-Hydroxytetradecanoyl-CoA + NAD+ <=> 3-Oxotetradecanoyl-CoA + NADH (R04739, EC 1.1.1.35). Catalysed by 3-hydroxyacyl-CoA dehydrogenase: MUG87_10550.
8) 3-Oxotetradecanoyl-CoA <=> Lauroyl-CoA + Acetyl-CoA. Lauroyl-CoA + Acetyl-CoA <=> CoA + 3-Oxotetradecanoyl-CoA (R03858, EC 2.3.1.16). Catalysed by acetyl-CoA acyltransferase: MUG87_05355, MUG87_10545.
9) Lauroyl-CoA => 2-trans-Dodecenoyl-CoA. Reaction R03857. No gene is listed for this step.
10) 2-trans-Dodecenoyl-CoA <=> (S)-3-Hydroxydodecanoyl-CoA. (S)-3-Hydroxydodecanoyl-CoA <=> 2-trans-Dodecenoyl-CoA + H2O (R04170, EC 4.2.1.17). Catalysed by enoyl-CoA hydratase: MUG87_09205.
11) (S)-3-Hydroxydodecanoyl-CoA <=> 3-Oxododecanoyl-CoA. (S)-3-Hydroxydodecanoyl-CoA + NAD+ <=> 3-Oxododecanoyl-CoA + NADH + H+ (R04741, EC 1.1.1.35). Catalysed by 3-hydroxyacyl-CoA dehydrogenase: MUG87_10550.
12) 3-Oxododecanoyl-CoA <=> Decanoyl-CoA + Acetyl-CoA. Decanoyl-CoA + Acetyl-CoA <=> CoA + 3-Oxododecanoyl-CoA (R04742, EC 2.3.1.16). Catalysed by acetyl-CoA acyltransferase: MUG87_05355, MUG87_10545.
13) Decanoyl-CoA => trans-Dec-2-enoyl-CoA. Reaction R04754. No gene is listed for this step.
14) trans-Dec-2-enoyl-CoA <=> (S)-Hydroxydecanoyl-CoA. (S)-Hydroxydecanoyl-CoA <=> trans-Dec-2-enoyl-CoA + H2O (R04744, EC 4.2.1.17). Catalysed by enoyl-CoA hydratase: MUG87_09205.
15) (S)-Hydroxydecanoyl-CoA <=> 3-Oxodecanoyl-CoA. (S)-Hydroxydecanoyl-CoA + NAD+ <=> 3-Oxodecanoyl-CoA + NADH + H+ (R04743, EC 1.1.1.35). Catalysed by 3-hydroxyacyl-CoA dehydrogenase: MUG87_10550.
16) 3-Oxodecanoyl-CoA <=> Octanoyl-CoA + Acetyl-CoA. Octanoyl-CoA + Acetyl-CoA <=> CoA + 3-Oxodecanoyl-CoA (R03778, EC 2.3.1.16). Catalysed by acetyl-CoA acyltransferase: MUG87_05355, MUG87_10545.
17) Octanoyl-CoA => trans-Oct-2-enoyl-CoA. Reaction R03777. No gene is listed for this step.
18) trans-Oct-2-enoyl-CoA <=> (S)-3-Hydroxyoctanoyl-CoA. (S)-3-Hydroxyoctanoyl-CoA <=> trans-Oct-2-enoyl-CoA + H2O (R04746, EC 4.2.1.17). Catalysed by enoyl-CoA hydratase: MUG87_09205.
19) (S)-3-Hydroxyoctanoyl-CoA <=> 3-Oxooctanoyl-CoA. (S)-3-Hydroxyoctanoyl-CoA + NAD+ <=> 3-Oxooctanoyl-CoA + NADH + H+ (R04745, EC 1.1.1.35). Catalysed by 3-hydroxyacyl-CoA dehydrogenase: MUG87_10550.
20) 3-Oxooctanoyl-CoA <=> Hexanoyl-CoA + Acetyl-CoA. Hexanoyl-CoA + Acetyl-CoA <=> CoA + 3-Oxooctanoyl-CoA (R04747, EC 2.3.1.16). Catalysed by acetyl-CoA acyltransferase: MUG87_05355, MUG87_10545.
21) Hexanoyl-CoA => trans-Hex-2-enoyl-CoA. Hexanoyl-CoA + FAD <=> trans-Hex-2-enoyl-CoA + FADH2 (R04751, EC 1.3.8.1). Catalysed by butyryl-CoA dehydrogenase: MUG87_11865.
22) trans-Hex-2-enoyl-CoA <=> (S)-Hydroxyhexanoyl-CoA. Reaction R04749. No gene is listed for this step.
23) (S)-Hydroxyhexanoyl-CoA <=> 3-Oxohexanoyl-CoA. (S)-Hydroxyhexanoyl-CoA + NAD+ <=> 3-Oxohexanoyl-CoA + NADH + H+ (R04748, EC 1.1.1.35). Catalysed by 3-hydroxyacyl-CoA dehydrogenase: MUG87_10550.
24) 3-Oxohexanoyl-CoA <=> Butanoyl-CoA + Acetyl-CoA. Acetyl-CoA + Butanoyl-CoA <=> CoA + 3-Oxohexanoyl-CoA (R01177, EC 2.3.1.16, 2.3.1.9). Catalysed by acetyl-CoA C-acetyltransferase: MUG87_11880; acetyl-CoA acyltransferase: MUG87_05355, MUG87_10545.
25) Butanoyl-CoA => Crotonoyl-CoA. Butanoyl-CoA + FAD <=> FADH2 + Crotonoyl-CoA (R01175, EC 1.3.8.1). Catalysed by butyryl-CoA dehydrogenase: MUG87_11865.
26) Crotonoyl-CoA <=> (S)-3-Hydroxybutanoyl-CoA. (S)-3-Hydroxybutanoyl-CoA <=> Crotonoyl-CoA + H2O (R03026, EC 4.2.1.17). Catalysed by enoyl-CoA hydratase: MUG87_09205.
27) (S)-3-Hydroxybutanoyl-CoA <=> Acetoacetyl-CoA. (S)-3-Hydroxybutanoyl-CoA + NAD+ <=> Acetoacetyl-CoA + NADH + H+ (R01975, EC 1.1.1.35). Catalysed by 3-hydroxyacyl-CoA dehydrogenase: MUG87_10550.
28) Acetoacetyl-CoA <=> Acetyl-CoA. 2 Acetyl-CoA <=> CoA + Acetoacetyl-CoA (R00238, EC 2.3.1.16, 2.3.1.9). Catalysed by acetyl-CoA C-acetyltransferase: MUG87_11880; acetyl-CoA acyltransferase: MUG87_05355, MUG87_10545.

Further reactions
  Hexadecanoic acid <=> Palmitoyl-CoA. ATP + Hexadecanoic acid + CoA <=> AMP + Palmitoyl-CoA + Diphosphate (R01280, EC 6.2.1.3). Catalysed by long-chain-fatty-acid---CoA ligase: MUG87_09215, MUG87_16800.
  Aldehyde <=> Fatty acid. Aldehyde + NAD+ + H2O <=> Fatty acid + NADH + H+ (R00631, EC 1.2.1.3). Catalysed by aldehyde dehydrogenase (NAD+): MUG87_00120, MUG87_03420.

Modules complete in this genome
  beta-Oxidation, acyl-CoA synthesis (M00086)
